PlantSEED subsystem: F0F1-type ATP synthase (mitochondrial)

Organism: Fragaria vesca. PlantSEED functional roles with their genes and reactions; genes were assigned by protein similarity to curated Arabidopsis enzymes.

ATP synthase alpha chain (EC 3.6.3.14)
  genes: mrna11007.1-v1.0-hybrid
  ADP [inside] + Phosphate [inside] + 4 H+ [outside] <=> H2O [inside] + ATP [inside] + 3 H+ [inside]
ATP synthase beta chain (EC 3.6.3.14)
  genes: mrna28965.1-v1.0-hybrid, mrna25732.1-v1.0-hybrid, mrna28800.1-v1.0-hybrid, mrna03627.1-v1.0-hybrid, mrna09423.1-v1.0-hybrid
  ADP [inside] + Phosphate [inside] + 4 H+ [outside] <=> H2O [inside] + ATP [inside] + 3 H+ [inside]
ATP synthase delta' chain (EC 3.6.3.14)
  genes: mrna10635.1-v1.0-hybrid
  ADP [inside] + Phosphate [inside] + 4 H+ [outside] <=> H2O [inside] + ATP [inside] + 3 H+ [inside]
ATP synthase epsilon chain (EC 3.6.3.14)
  genes: mrna13827.1-v1.0-hybrid, mrna29172.1-v1.0-hybrid, mrna05689.1-v1.0-hybrid
  ADP [inside] + Phosphate [inside] + 4 H+ [outside] <=> H2O [inside] + ATP [inside] + 3 H+ [inside]
ATP synthase gamma chain (EC 3.6.3.14)
  genes: mrna26083.1-v1.0-hybrid
  ADP [inside] + Phosphate [inside] + 4 H+ [outside] <=> H2O [inside] + ATP [inside] + 3 H+ [inside]

Class: Energy; Nucleic acids